Organism: Paenibacillus faecis. Proteins placed by automatic annotation (unreviewed entries).

Member: acyl phosphate:glycerol-3-phosphate acyltransferase (EC 2.3.1.275). Genes: plsY (FRY98_11530, A0A5D0CWS3)
  an acyl phosphate + sn-glycerol 3-phosphate = a 1-acyl-sn-glycero-3-phosphate + phosphate [RHEA:34075]
Member: phosphate acyltransferase (EC 2.3.1.274). Genes: plsX (FRY98_01515, A0A5D0CYP5)
  a fatty acyl-[ACP] + phosphate = an acyl phosphate + holo-[ACP] [RHEA:42292]

Pathway: phospholipid metabolism (lipid metabolism) in Paenibacillus faecis.
